L-valine biosynthesis in Rariglobus hedericola

Class: Amino-acid biosynthesis. Proteins placed by automatic annotation (unreviewed entries).

Sub-pathway: L-valine from pyruvate
Step 1 of 4: acetolactate synthase (EC 2.2.1.6). Genes: ilvB (FPL22_17470, A0A556QDJ1), ilvN (FPL22_01480, A0A556QMY3)
  2 pyruvate + H(+) = (2S)-2-acetolactate + CO2 [RHEA:25249]
Step 2 of 4: ketol-acid reductoisomerase (NADP(+)) (EC 1.1.1.86); ketol-acid reductoisomerase [NAD(P)(+)] (EC 1.1.1.383). Genes: ilvC (FPL22_01485, A0A556QMZ1)
  (2R)-2,3-dihydroxy-3-methylbutanoate + NADP(+) = (2S)-2-acetolactate + NADPH + H(+) [RHEA:22068]
  (2R,3R)-2,3-dihydroxy-3-methylpentanoate + NADP(+) = (S)-2-ethyl-2-hydroxy-3-oxobutanoate + NADPH + H(+) [RHEA:13493]
Step 3 of 4: dihydroxy-acid dehydratase (EC 4.2.1.9). Genes: ilvD (FPL22_01010, A0A556QMP2)
  (2R,3R)-2,3-dihydroxy-3-methylpentanoate = (S)-3-methyl-2-oxopentanoate + H2O [RHEA:27694]
  (2R)-2,3-dihydroxy-3-methylbutanoate = 3-methyl-2-oxobutanoate + H2O [RHEA:24809]
Step 4 of 4: branched-chain-amino-acid transaminase (EC 2.6.1.42). Genes: ilvE (FPL22_01340, A0A556QMX6)
  L-leucine + 2-oxoglutarate = 4-methyl-2-oxopentanoate + L-glutamate [RHEA:18321]
  L-isoleucine + 2-oxoglutarate = (S)-3-methyl-2-oxopentanoate + L-glutamate [RHEA:24801]
  L-valine + 2-oxoglutarate = 3-methyl-2-oxobutanoate + L-glutamate [RHEA:24813]
